Organism: Aquibium oceanicum. Proteins placed by automatic annotation (unreviewed entries).

Sub-pathway: 5-phospho-alpha-D-ribose 1-diphosphate from D-ribose 5-phosphate (route I)
Step 1 of 1: ribose-phosphate diphosphokinase (EC 2.7.6.1). Genes: prs (BSQ44_18375, A0A1L3SUW8)
  D-ribose 5-phosphate + ATP = 5-phospho-alpha-D-ribose 1-diphosphate + AMP + H(+) [RHEA:15609]

Sub-pathway: 5-phospho-alpha-D-ribose 1-diphosphate from D-ribose 5-phosphate (route II)
Step 3 of 3: ribose 1,5-bisphosphate phosphokinase (EC 2.7.4.23). Genes: phnN (BSQ44_03370, A0A1L3SMI4)
  alpha-D-ribose 1,5-bisphosphate + ATP = 5-phospho-alpha-D-ribose 1-diphosphate + ADP [RHEA:20109]

Not placed at a step:
Member: phosphopentomutase (EC 5.4.2.7). Genes: deoB (BSQ44_02135, A0A1L3SLN6)
  2-deoxy-alpha-D-ribose 1-phosphate = 2-deoxy-D-ribose 5-phosphate [RHEA:27658]
  alpha-D-ribose 1-phosphate = D-ribose 5-phosphate [RHEA:18793]

Pathway: 5-phospho-alpha-D-ribose 1-diphosphate biosynthesis (metabolic intermediate biosynthesis) in Aquibium oceanicum.
